One subsystem of 2754725.3 (emmamglass/ProbioticsAndWomensHealth), a genome-scale metabolic model of Corynebacterium incognitum: 12 reactions and 10 genes.
The model file names no subsystems; reactions are grouped by the subsystem or pathway that their identifiers have in BiGG, VMH, KEGG or MetaCyc, so a group may be only a fragment of its pathway.
The model names genes by KEGG entries, such as ccj:UL81_04290. These are probably homologs, not this organism's own genes.

- Pantetheine + ATP <-> Phosphopantetheine + ADP + H+ in the cytosol. ATP:pantothenate 4'-phosphotransferase (EC 2.7.1.33, 2.7.1.34), encoded by ccj:UL81_04290.
- ATP + Phosphopantetheine -> Dephospho-CoA + PPi in the cytosol. Pantetheine-Phosphate Adenylyltransferase (EC 2.7.7.3), encoded by cee:CENDO_05240.
- ATP + Dephospho-CoA -> ADP + CoA + H+ in the cytosol. Dephospho-Coa Kinase (EC 2.7.1.24), encoded by csp:WM42_2613.
- PAN + ATP <-> 4-phosphopantothenate + ADP + H+ in the cytosol. ATP:pantothenate 4'-phosphotransferase (EC 2.7.1.33), encoded by ccj:UL81_04290.
- 4-phosphopantothenate + CTP + L-Cysteine -> PPi + CMP + 2 H+ + (R)-4'-Phosphopantothenoyl-L-cysteine in the cytosol. (R)-4'-Phosphopantothenate:L-Cysteine Ligase (EC 6.3.2.5), encoded by csp:WM42_0168.
- N-Pantothenoylcysteine + ATP <-> (R)-4'-Phosphopantothenoyl-L-cysteine + ADP + H+ in the cytosol. ATP:pantothenate 4'-phosphotransferase (EC 2.7.1.33), encoded by ccj:UL81_04290.
- (R)-4'-Phosphopantothenoyl-L-cysteine + H+ -> CO2 + Phosphopantetheine in the cytosol. N-[(R)-4'-Phosphopantothenoyl]-L-cysteine carboxy-lyase (EC 4.1.1.36), encoded by csp:WM42_0168.
- apo-ACP + CoA <-> Adenosine 3-5-bisphosphate + ACP in the cytosol. CoA:apo-[acyl-carrier-protein] pantetheinephosphotransferase (EC 2.7.8.-, 2.7.8.7), encoded by cfc:CFLV_10065.
- 2 Pyruvate + H+ -> CO2 + ALCTT in the cytosol. Acetolactate Synthase (EC 2.2.1.6), encoded by car:cauri_1130 or csx:CSING_06180.
- ALCTT + NADPH + H+ <-> NADP + 2,3-Dihydroxy-isovalerate in the cytosol. 2,3-Dihydroxy-3-Methylbutanoate:Nadp+ Oxidoreductase (Isomerizing) (EC 1.1.1.86), encoded by ccj:UL81_05250.
- 2,3-Dihydroxy-isovalerate -> H2O + 3-Methyl-2-oxobutanoate in the cytosol. 2,3-Dihydroxy-3-methylbutanoate hydro-lyase (EC 4.2.1.9), encoded by cdi:DIP1096.
- H2O + 3-Methyl-2-oxobutanoate + 5-10-Methylenetetrahydrofolate <-> 2-Dehydropantoate + Tetrahydrofolate in the cytosol. 3-CH3-2-OXOBUTANOATE-OH-CH3-XFER-RXN (EC 2.1.2.11), encoded by ccj:UL81_09415.

Genes: ccj:UL81_04290, cee:CENDO_05240, cdi:DIP1096, cfc:CFLV_10065, ccj:UL81_05250, csp:WM42_2613, car:cauri_1130, csx:CSING_06180, csp:WM42_0168, ccj:UL81_09415

Subsystem: Pantothenate and CoA biosynthesis